RPL27A
Organism: Homo sapiens
Evidence: text mining, prediction, high-throughput screens or automatic expansion of pathway diagrams; not curated as such by hand
Identifier: P46776
Protein name: Large ribosomal subunit protein uL15

Text-mined or predicted regulation:
Transcription factors without a cited paper, each regulates transcription of RPL27A: BCL3, BRCA1, ELK4 [ENCODE-proximal]; CTCF, E2F4, EGR1, ESR1, ETS1, HNF4A, STAT1 [PAZAR, DoRothEA confidence D]; E2F1, ELK1, IRF2, SMAD5, STAT5B, ZBED1, ZBTB33, ZHX2, ZNF207, ZNF639 [ReMap, DoRothEA confidence D]; SPI1 [ENCODE-proximal, HOCOMOCO, PAZAR, DoRothEA confidence C]